MapMan bin: Vesicle trafficking > post-Golgi trafficking > vesicle tethering > TRAPP-II complex-specific components > component TRS130/CLUB
Species: Triticum aestivum
Database: MapMan bin assignment (PLAZA 5.0)
Identifier: 22.3.4.6.2
Parent bin: Vesicle trafficking > post-Golgi trafficking > vesicle tethering > TRAPP-II complex-specific components

Genes assigned to this bin (3):
- LOC123102599 (trafficking protein particle complex II-specific subunit 130 homolog)
- LOC123119782 (trafficking protein particle complex II-specific subunit 130 homolog)
- LOC123110796 (trafficking protein particle complex II-specific subunit 130 homolog)
